Organism: Inmirania thermothiophila. Proteins placed by automatic annotation (unreviewed entries).

Sub-pathway: protein N(6)-(lipoyl)lysine from octanoyl-[acyl-carrier-protein]
Step 1 of 2: lipoyl(octanoyl) transferase (EC 2.3.1.181). Genes: lipB (EDC57_0582, A0A3N1Y837)
  octanoyl-[ACP] + L-lysyl-[protein] = N(6)-octanoyl-L-lysyl-[protein] + holo-[ACP] + H(+) [RHEA:17665]
Step 2 of 2: lipoyl synthase (EC 2.8.1.8). Genes: lipA (EDC57_0581, A0A3N1Y7E3)
  [[Fe-S] cluster scaffold protein carrying a second [4Fe-4S](2+) cluster] + N(6)-octanoyl-L-lysyl-[protein] + 2 oxidized [2Fe-2S]-[ferredoxin] + 2 S-adenosyl-L-methionine + 4 H(+) = [[Fe-S] cluster scaffold protein] + N(6)-[(R)-dihydrolipoyl]-L-lysyl-[protein] + 4 Fe(3+) + 2 hydrogen sulfide + 2 5'-deoxyadenosine + 2 L-methionine + 2 reduced [2Fe-2S]-[ferredoxin] [RHEA:16585]

Pathway: protein lipoylation via endogenous pathway (protein modification) in Inmirania thermothiophila.
